Peptidoglycan biosynthesis in Clostridium perfringens ATCC 13124

Class: Cell wall biogenesis. Proteins placed by automatic annotation (unreviewed entries).

Member: D-alanine--D-alanine ligase (EC 6.3.2.4). Genes: ddl (CPF_1522, A0A0H2YP17), ddl (CPF_0816, A0A0H2YRJ3)
  2 D-alanine + ATP = D-alanyl-D-alanine + ADP + phosphate + H(+) [RHEA:11224]
Member: UDP-N-acetylglucosamine 1-carboxyvinyltransferase (EC 2.5.1.7). Genes: murA (CPF_2933, A0A0H2YMZ3), murA (CPF_2449, A0A0H2YRU3)
  phosphoenolpyruvate + UDP-N-acetyl-alpha-D-glucosamine = UDP-N-acetyl-3-O-(1-carboxyvinyl)-alpha-D-glucosamine + phosphate [RHEA:18681]
Member: UDP-N-acetylmuramoyl-L-alanyl-D-glutamate--2,6-diaminopimelate ligase (EC 6.3.2.13). Genes: murE (CPF_2116, A0A0H2YSY8)
  UDP-N-acetyl-alpha-D-muramoyl-L-alanyl-D-glutamate + meso-2,6-diaminopimelate + ATP = UDP-N-acetyl-alpha-D-muramoyl-L-alanyl-gamma-D-glutamyl-meso-2,6-diaminopimelate + ADP + phosphate + H(+) [RHEA:23676]
Member: UDP-N-acetylmuramoyl-tripeptide--D-alanyl-D-alanine ligase (EC 6.3.2.10). Genes: murF (CPF_2115, A0A0H2YVA5)
  D-alanyl-D-alanine + UDP-N-acetyl-alpha-D-muramoyl-L-alanyl-gamma-D-glutamyl-meso-2,6-diaminopimelate + ATP = UDP-N-acetyl-alpha-D-muramoyl-L-alanyl-gamma-D-glutamyl-meso-2,6-diaminopimeloyl-D-alanyl-D-alanine + ADP + phosphate + H(+) [RHEA:28374]
Member: lipid II isoglutaminyl synthase (glutamine-hydrolyzing) (EC 6.3.5.13); glutaminase (EC 3.5.1.2). Genes: gatD (CPF_1393, A0A0H2YPB6)
  beta-D-GlcNAc-(1->4)-Mur2Ac(oyl-L-Ala-gamma-D-Glu-L-Lys-D-Ala-D-Ala)-di-trans,octa-cis-undecaprenyl diphosphate + L-glutamine + ATP + H2O = beta-D-GlcNAc-(1->4)-Mur2Ac(oyl-L-Ala-D-isoglutaminyl-L-Lys-D-Ala-D-Ala)-di-trans,octa-cis-undecaprenyl diphosphate + L-glutamate + ADP + phosphate + H(+) [RHEA:57928]
  L-glutamine + H2O = L-glutamate + NH4(+) [RHEA:15889]
Member: lipid II isoglutaminyl synthase (glutamine-hydrolyzing) (EC 6.3.5.13). Genes: murT (CPF_1392, A0A0H2YTS8)
  beta-D-GlcNAc-(1->4)-Mur2Ac(oyl-L-Ala-gamma-D-Glu-L-Lys-D-Ala-D-Ala)-di-trans,octa-cis-undecaprenyl diphosphate + L-glutamine + ATP + H2O = beta-D-GlcNAc-(1->4)-Mur2Ac(oyl-L-Ala-D-isoglutaminyl-L-Lys-D-Ala-D-Ala)-di-trans,octa-cis-undecaprenyl diphosphate + L-glutamate + ADP + phosphate + H(+) [RHEA:57928]
  beta-D-GlcNAc-(1->4)-Mur2Ac(oyl-L-Ala-gamma-D-Glu-L-Lys-D-Ala-D-Ala)-di-trans,octa-cis-undecaprenyl diphosphate + ATP = beta-D-GlcNAc-(1->4)-Mur2Ac(oyl-L-Ala-gamma-D-O-P-Glu-L-Lys-D-Ala-D-Ala)-di-trans,octa-cis-undecaprenyl diphosphate + ADP [RHEA:59488]
  beta-D-GlcNAc-(1->4)-Mur2Ac(oyl-L-Ala-gamma-D-O-P-Glu-L-Lys-D-Ala-D-Ala)-di-trans,octa-cis-undecaprenyl diphosphate + NH4(+) = beta-D-GlcNAc-(1->4)-Mur2Ac(oyl-L-Ala-D-isoglutaminyl-L-Lys-D-Ala-D-Ala)-di-trans,octa-cis-undecaprenyl diphosphate + phosphate + H(+) [RHEA:57932]
Other members. Genes: dacF (CPF_2061, A0A0H2YRW4), CPF_0028 (A0A0H2YS13), CPF_1454 (A0A0H2YU44), dacF (CPF_2376, A0A0H2YV11)
